Clusters of the STRING functional association network
Organism: Equus caballus

Translocation of ZAP-70 to Immunological synapse, and Antigen activates B Cell Receptor (BCR) leading to generation of second messengers: F6Z3Q0_HORSE, F6ZSI0_HORSE, F7A475_HORSE, ENSECAP00000029194, ENSECAP00000041963
Antigen activates B Cell Receptor (BCR) leading to generation of second messengers, and Translocation of ZAP-70 to Immunological synapse: F6YI10_HORSE, F7A4Q1_HORSE, ENSECAP00000023230, ENSECAP00000027055, ENSECAP00000028314, ENSECAP00000033360, ENSECAP00000039041, ENSECAP00000040286, ENSECAP00000040536, ENSECAP00000041442, ENSECAP00000042167, ENSECAP00000045567, ENSECAP00000050190, ENSECAP00000051182
Antigen activates B Cell Receptor (BCR) leading to generation of second messengers: F6YI10_HORSE, F7A4Q1_HORSE, ENSECAP00000023230, ENSECAP00000027055, ENSECAP00000028314, ENSECAP00000040536, ENSECAP00000041442
Mixed, incl. CD22 mediated BCR regulation, and Phagocytosis, recognition: F7D033_HORSE, ENSECAP00000020176, F6RD79_HORSE, ENSECAP00000027480, ENSECAP00000035866, ENSECAP00000043752, ENSECAP00000054566
Mixed, incl. Generation of second messenger molecules, and Phagocytosis, recognition: F7CBP4_HORSE, F7DD16_HORSE, F6ZH97_HORSE, F7C4T5_HORSE, ENSECAP00000041629, ENSECAP00000042036
Mixed, incl. Peptide antigen binding, and Phagocytosis, recognition: F6ZU77_HORSE, ENSECAP00000025084, ENSECAP00000028205, ENSECAP00000033752, ENSECAP00000047738
Immunoglobulin V-set domain, and FCERI mediated MAPK activation: ENSECAP00000028616, ENSECAP00000029545, ENSECAP00000034048, ENSECAP00000045903, ENSECAP00000047918
Phosphorylation of CD3 and TCR zeta chains, and CD22 mediated BCR regulation: ENSECAP00000027643, ENSECAP00000033946, ENSECAP00000035016, ENSECAP00000039847, ENSECAP00000052802
Immunoglobulin V-set domain, and Phagocytosis, recognition: F7CWY6_HORSE, ENSECAP00000032855, ENSECAP00000037048, ENSECAP00000037951, ENSECAP00000043435
Basal transcription factors: GTF2F1, TAF15, CCNH, GTF2A1, F6RBM6_HORSE, TAF5, TAF1, TAF10, LOC100073305, TBP, TAF6, GTF2A2, GTF2A1L, TAF7L, C7H11orf88, TAF11, TAF4B, GTF2E2, TAF4, CCDC17, MNAT1, GTF2B, GTF2F2, ERCC3, GTF2H4, ERCC2, TAF8, TBPL1, CDK7, GTF2H1, TAF13, SP1, TAF3, GTF2E1, GTF2H5, TAF12, TAF2, GTF2H3
Peptide antigen binding, and Scavenging of heme from plasma: F6Z631_HORSE, F6ZX94_HORSE, F7DJX1_HORSE, F6PHK1_HORSE, ENSECAP00000024239, ENSECAP00000034954, ENSECAP00000036073, ENSECAP00000043058, ENSECAP00000045830, ENSECAP00000048490, ENSECAP00000051387, ENSECAP00000051666
Peptide antigen binding, and Scavenging of heme from plasma: F6ZX94_HORSE, F7DJX1_HORSE, ENSECAP00000024239, ENSECAP00000036073, ENSECAP00000051387, ENSECAP00000051666
Antigen processing and presentation, and Translocation of ZAP-70 to Immunological synapse: CD8B, CANX, CD3G, DQA-2, CALR, CD4, ZAP70, F7ANY5_HORSE, ABCB9, CD8A, LOC100062428, TAPBP, F6UE14_HORSE, F6W143_HORSE, HLA-DQB2, KIR3DL, CD3D, CD247, PDIA3, HLA-DOB, LOC100060996, LCK, HLA-DOA, DRB, ENSECAP00000025114, ENSECAP00000026008, LOC111767719, LOC111772100, ENSECAP00000028284, EQMHCC1, ENSECAP00000030128, CD3E, LOC106780861, LOC100062688, ENSECAP00000032802, ENSECAP00000033236, ENSECAP00000033322, ENSECAP00000033417, DQB, LOC100056182, TAP1, DRB-2, LOC100054114, LOC106783094, TAP2, MHCX1, ENSECAP00000047557, B2M, LOC100050473, MHCB3, HLA-DMA, LOC100059994, DQA, DRB-3, LOC100062846
MHC class II, alpha/beta chain, N-terminal, and Translocation of ZAP-70 to Immunological synapse: CD8B, CD3G, DQA-2, CD4, ZAP70, CD8A, HLA-DQB2, CD3D, CD247, HLA-DOB, LOC100060996, LCK, HLA-DOA, DRB, LOC111767719, LOC111772100, ENSECAP00000028284, ENSECAP00000030128, CD3E, ENSECAP00000032802, ENSECAP00000033322, ENSECAP00000033417, DQB, DRB-2, LOC106783094, ENSECAP00000047557, HLA-DMA, DQA, DRB-3
MHC class II, alpha/beta chain, N-terminal, and Alpha-beta T cell receptor complex: CD8B, CD3G, DQA-2, CD4, ZAP70, CD8A, HLA-DQB2, CD3D, CD247, HLA-DOB, LOC100060996, LCK, HLA-DOA, DRB, LOC111767719, LOC111772100, CD3E, DQB, DRB-2, LOC106783094, HLA-DMA, DQA, DRB-3
Alpha-beta T cell receptor complex, and Primary immunodeficiency: CD8B, CD3G, CD4, ZAP70, CD8A, CD3D, CD247, LCK, LOC111767719, LOC111772100, CD3E, LOC106783094
Alpha-beta T cell receptor complex: CD3G, ZAP70, CD3D, CD247, CD3E
Basal transcription factors: GTF2F1, CCNH, GTF2A1, F6RBM6_HORSE, TAF5, TAF1, TAF10, LOC100073305, TBP, TAF6, GTF2A2, GTF2A1L, TAF7L, TAF11, TAF4B, GTF2E2, TAF4, MNAT1, GTF2B, GTF2F2, ERCC3, GTF2H4, ERCC2, TAF8, CDK7, GTF2H1, TAF13, TAF3, GTF2E1, GTF2H5, TAF12, TAF2, GTF2H3
MHC class II, alpha/beta chain, N-terminal: DQA-2, HLA-DQB2, HLA-DOB, LOC100060996, HLA-DOA, DRB, DQB, DRB-2, HLA-DMA, DQA, DRB-3
Transcription factor TFIIH core complex, and Transcription factor TFIIF complex: GTF2F1, CCNH, LOC100073305, TBP, GTF2E2, MNAT1, GTF2B, GTF2F2, ERCC3, GTF2H4, ERCC2, CDK7, GTF2H1, GTF2E1, GTF2H5, GTF2H3
MHC class II, alpha/beta chain, N-terminal: DQA-2, HLA-DOB, LOC100060996, HLA-DOA, HLA-DMA, DRB-3
Transcription factor TFIIH core complex: LOC100073305, ERCC3, GTF2H4, ERCC2, GTF2H1, GTF2H3
Antigen processing and presentation of endogenous peptide antigen, and Calreticulin family: CANX, CALR, ABCB9, LOC100062428, TAPBP, F6UE14_HORSE, F6W143_HORSE, KIR3DL, PDIA3, ENSECAP00000025114, ENSECAP00000026008, EQMHCC1, LOC106780861, LOC100062688, ENSECAP00000033236, LOC100056182, TAP1, LOC100054114, TAP2, MHCX1, B2M, LOC100050473, MHCB3, LOC100059994, LOC100062846
MHC class I alpha chain, alpha1 alpha2 domains, and MHC class I protein complex: F6UE14_HORSE, KIR3DL, ENSECAP00000025114, ENSECAP00000026008, EQMHCC1, LOC100062688, LOC100056182, LOC100054114, B2M, LOC100050473, MHCB3, LOC100059994, LOC100062846
MHC class I alpha chain, alpha1 alpha2 domains, and MHC class I protein complex: F6UE14_HORSE, ENSECAP00000025114, ENSECAP00000026008, EQMHCC1, LOC100054114, B2M, LOC100050473, MHCB3
MHC class I peptide loading complex, and Calreticulin family: CANX, CALR, ABCB9, LOC100062428, TAPBP, F6W143_HORSE, PDIA3, TAP1, TAP2, MHCX1
MHC class I protein complex assembly, and Calreticulin family: CANX, CALR, LOC100062428, TAPBP, PDIA3
Phagocytosis, recognition, and Antigen activates B Cell Receptor (BCR) leading to generation of second messengers: ENSECAP00000028784, ENSECAP00000046993, ENSECAP00000047084, ENSECAP00000047295, ENSECAP00000052341
CD22 mediated BCR regulation, and Immunoglobulin C-Type: H9GZQ2_HORSE, CD79A, H9GZT5_HORSE, F6W0Q5_HORSE, H9GZV0_HORSE, H9GZV1_HORSE, F7BD18_HORSE, F7CAC5_HORSE, PIGR, F6W230_HORSE, F6SHI5_HORSE, F6ZEV1_HORSE, LIME1, LOC100630636, F6ZK72_HORSE, F6VT01_HORSE, F6YZK3_HORSE, ENSECAP00000023351, ENSECAP00000023817, ENSECAP00000025464, ENSECAP00000025539, ENSECAP00000027255, ENSECAP00000028780, ENSECAP00000028944, CD79B, ENSECAP00000029691, ENSECAP00000030027, ENSECAP00000030351, ENSECAP00000030376, ENSECAP00000032540, ENSECAP00000033601, ENSECAP00000033853, ENSECAP00000035774, ENSECAP00000036094, ENSECAP00000036623, ENSECAP00000037234, ENSECAP00000037715, ENSECAP00000038145, ENSECAP00000038313, ENSECAP00000038326, CD22, JCHAIN, LOC100067519, ENSECAP00000041092, ENSECAP00000041220, ENSECAP00000042644, LOC100146654, ENSECAP00000043488, ENSECAP00000044910, ENSECAP00000046081, ENSECAP00000046168, ENSECAP00000046395, SIRPB2, ENSECAP00000051004, ENSECAP00000052285, ENSECAP00000052320, PTPN6
CD22 mediated BCR regulation, and Immunoglobulin complex: H9GZQ2_HORSE, CD79A, H9GZT5_HORSE, F6W0Q5_HORSE, H9GZV0_HORSE, H9GZV1_HORSE, F7BD18_HORSE, F7CAC5_HORSE, PIGR, F6ZEV1_HORSE, LIME1, LOC100630636, F6ZK72_HORSE, F6VT01_HORSE, ENSECAP00000023351, ENSECAP00000023817, ENSECAP00000025464, ENSECAP00000025539, ENSECAP00000027255, ENSECAP00000028780, ENSECAP00000028944, CD79B, ENSECAP00000029691, ENSECAP00000030027, ENSECAP00000030351, ENSECAP00000030376, ENSECAP00000032540, ENSECAP00000033601, ENSECAP00000033853, ENSECAP00000036094, ENSECAP00000036623, ENSECAP00000037234, ENSECAP00000037715, ENSECAP00000038145, ENSECAP00000038313, ENSECAP00000038326, CD22, JCHAIN, ENSECAP00000041092, ENSECAP00000041220, ENSECAP00000042644, LOC100146654, ENSECAP00000043488, ENSECAP00000044910, ENSECAP00000046081, ENSECAP00000046395, ENSECAP00000051004, ENSECAP00000052285, PTPN6
CD22 mediated BCR regulation, and Immunoglobulin complex: H9GZQ2_HORSE, CD79A, H9GZT5_HORSE, H9GZV0_HORSE, H9GZV1_HORSE, F7CAC5_HORSE, PIGR, LIME1, LOC100630636, ENSECAP00000023351, ENSECAP00000023817, ENSECAP00000025539, ENSECAP00000027255, ENSECAP00000028780, ENSECAP00000028944, CD79B, ENSECAP00000029691, ENSECAP00000030027, ENSECAP00000030351, ENSECAP00000030376, ENSECAP00000032540, ENSECAP00000033601, ENSECAP00000033853, ENSECAP00000036094, ENSECAP00000036623, ENSECAP00000037234, ENSECAP00000037715, ENSECAP00000038145, ENSECAP00000038313, ENSECAP00000038326, CD22, JCHAIN, ENSECAP00000041092, ENSECAP00000041220, ENSECAP00000042644, LOC100146654, ENSECAP00000043488, ENSECAP00000044910, ENSECAP00000046081, ENSECAP00000046395, ENSECAP00000051004, ENSECAP00000052285, PTPN6
Immunoglobulin complex, and Immunoglobulin C-Type: H9GZQ2_HORSE, H9GZT5_HORSE, H9GZV0_HORSE, H9GZV1_HORSE, F7CAC5_HORSE, PIGR, LIME1, LOC100630636, ENSECAP00000023351, ENSECAP00000023817, ENSECAP00000025539, ENSECAP00000027255, ENSECAP00000028780, ENSECAP00000028944, ENSECAP00000030351, ENSECAP00000030376, ENSECAP00000032540, ENSECAP00000033601, ENSECAP00000033853, ENSECAP00000036094, ENSECAP00000036623, ENSECAP00000037234, ENSECAP00000037715, ENSECAP00000038145, ENSECAP00000038313, ENSECAP00000038326, JCHAIN, ENSECAP00000041092, ENSECAP00000041220, ENSECAP00000042644, ENSECAP00000043488, ENSECAP00000044910, ENSECAP00000046081, ENSECAP00000046395, ENSECAP00000051004, ENSECAP00000052285
CD22 mediated BCR regulation, and Immunoglobulin C-Type: H9GZQ2_HORSE, H9GZT5_HORSE, H9GZV0_HORSE, H9GZV1_HORSE, F7CAC5_HORSE, LOC100630636, ENSECAP00000023351, ENSECAP00000023817, ENSECAP00000025539, ENSECAP00000027255, ENSECAP00000028780, ENSECAP00000028944, ENSECAP00000030351, ENSECAP00000030376, ENSECAP00000033601, ENSECAP00000033853, ENSECAP00000036094, ENSECAP00000036623, ENSECAP00000037234, ENSECAP00000037715, ENSECAP00000038145, ENSECAP00000038313, ENSECAP00000038326, ENSECAP00000041092, ENSECAP00000041220, ENSECAP00000042644, ENSECAP00000044910, ENSECAP00000046081, ENSECAP00000046395, ENSECAP00000051004, ENSECAP00000052285
Immunoglobulin complex, circulating, and FCGR activation: H9GZQ2_HORSE, H9GZT5_HORSE, H9GZV0_HORSE, H9GZV1_HORSE, F7CAC5_HORSE, LOC100630636, ENSECAP00000023351, ENSECAP00000023817, ENSECAP00000025539, ENSECAP00000027255, ENSECAP00000028780, ENSECAP00000030351, ENSECAP00000033853, ENSECAP00000036094, ENSECAP00000037234, ENSECAP00000037715, ENSECAP00000038326, ENSECAP00000041092, ENSECAP00000041220, ENSECAP00000042644, ENSECAP00000046081, ENSECAP00000051004, ENSECAP00000052285
Immunoglobulin receptor binding, and Immunoglobulin C-Type: H9GZT5_HORSE, H9GZV0_HORSE, H9GZV1_HORSE, LOC100630636, ENSECAP00000023351, ENSECAP00000023817, ENSECAP00000027255, ENSECAP00000028780, ENSECAP00000030351, ENSECAP00000033853, ENSECAP00000036094, ENSECAP00000038326, ENSECAP00000041092, ENSECAP00000041220, ENSECAP00000051004, ENSECAP00000052285
Immunoglobulin complex, circulating, and Immunoglobulin C-Type: H9GZT5_HORSE, H9GZV0_HORSE, H9GZV1_HORSE, LOC100630636, ENSECAP00000023351, ENSECAP00000027255, ENSECAP00000030351, ENSECAP00000033853, ENSECAP00000036094, ENSECAP00000051004, ENSECAP00000052285
Immunoglobulin receptor binding, and Immunoglobulin C-Type: H9GZT5_HORSE, H9GZV1_HORSE, LOC100630636, ENSECAP00000030351, ENSECAP00000033853, ENSECAP00000051004
Mixed, incl. B-cell antigen receptor complex-associated protein alpha/beta chain, and Protein-tyrosine phosphatase, non-receptor type-6, -11: CD79A, CD79B, ENSECAP00000029691, CD22, LOC100146654, PTPN6
Transcription factor TFIIF complex, and Transcription factor TFIIE complex: GTF2F1, TBP, GTF2E2, GTF2B, GTF2F2, GTF2E1
Signal regulatory protein family interactions, and FCGR activation: F6W230_HORSE, F6SHI5_HORSE, ENSECAP00000035774, LOC100067519, SIRPB2
